Ubiquinone biosynthesis in Syrrhaptes paradoxus

Class: Cofactor biosynthesis. Proteins placed by automatic annotation (unreviewed entries).

Member: 4-hydroxybenzoate polyprenyltransferase (EC 2.5.1.39). Genes: Ubiad1 (SYRPAR_R10918, A0A7L3B0G5)
  all-trans-decaprenyl diphosphate + 4-hydroxybenzoate = 4-hydroxy-3-(all-trans-decaprenyl)benzoate + diphosphate [RHEA:44564]
  menadiol + (2E,6E,10E)-geranylgeranyl diphosphate = menaquinol-4 + diphosphate [RHEA:74083]
Other members. Genes: Coq8a (SYRPAR_R04625, A0A7L3B1Z8), Coq9 (SYRPAR_R02010, A0A7L3B4V2)
